Carbohydrate metabolism > nucleotide sugar biosynthesis > UDP-N-acetylglucosamine biosynthesis > salvage biosynthesis
Trochodendron aralioides, MapMan bin assignment (PLAZA 5.0)

Identifier: 3.13.9.2
Parent bin: Carbohydrate metabolism > nucleotide sugar biosynthesis > UDP-N-acetylglucosamine biosynthesis
Child terms with annotated genes: Carbohydrate metabolism > nucleotide sugar biosynthesis > UDP-N-acetylglucosamine biosynthesis > salvage biosynthesis > N-acetylglucosamine kinase (1)

Carbohydrate metabolism > nucleotide sugar biosynthesis > UDP-N-acetylglucosamine biosynthesis > salvage biosynthesis > N-acetylglucosamine kinase (1):
- TAR629G1010
